One subsystem of 9823 (GEMsforTrophicLevels), a genome-scale metabolic model of Sus scrofa: 42 reactions and 51 genes.

1. HMR_4239, EC 1.2.4.2
   2-oxoadipate + CoA + NAD+ → CO2 + glutaryl-CoA + NADH  (mitochondria)
   Genes: DLST and DLD and OGDH
   Evidence: PMID 10676873

2. Acyl Coenzyme A Dehydrogenase for Glutaryl Coenzyme A, Forming Trans-Delta-2-Glutaryl Coenzyme A
   FAD + glutaryl-CoA → FADH2 + Trans-Delta-2-Glutaryl Coenzyme A  (mitochondria)
   Evidence: PMID 16573641, 18348873, 16111821

3. Acyl Coenzyme A Dehydrogenase for Glutaryl Coenzyme A, Forming 3-Hydroxy-Glutaryl Coenzyme A
   H2O + Trans-Delta-2-Glutaryl Coenzyme A → 3-Hydroxy-Glutaryl Coenzyme A  (mitochondria)
   Evidence: PMID 16573641, 18348873, 16111821

4. Formation of 3-Hydroxy-Glutarate
   H2O + 3-Hydroxy-Glutaryl Coenzyme A → CoA + H+ + 3-Hydroxy-Glutarate  (mitochondria)
   Evidence: PMID 16573641, 18348873, 16111821

5. Formation of Glutaconyl Coenzyme A
   FAD + glutaryl-CoA → FADH2 + Glutaconyl Coenzyme A  (mitochondria)
   Evidence: PMID 16573641, 18348873, 16111821, 15922108

6. Formation of Glutaconic Acid
   H2O + Glutaconyl Coenzyme A → CoA + H+ + Glutaconate  (mitochondria)
   Evidence: PMID 16573641, 18348873, 16111821, 15922108

7. HMR_4596, EC 2.6.1.39
   2-oxoadipate + glutamate ⇌ AKG + L-2-aminoadipate  (cytosol)
   Genes: AADAT
   Evidence: PMID 8087205

8. HMR_6979, EC 1.14.11.8
   AKG + N6,N6,N6-trimethyl-L-lysine + O2 → 3-hydroxy-N6,N6,N6-trimethyl-L-lysine + CO2 + succinate  (cytosol)
   Genes: TMLHE

9. HMR_6980, EC 2.1.2.1
   3-hydroxy-N6,N6,N6-trimethyl-L-lysine + H+ → 4-trimethylammoniobutanal + glycine  (cytosol)
   Genes: SHMT2

10. HMR_6981, EC 1.2.1.47
   4-trimethylammoniobutanal + H2O + NAD+ → gamma-butyrobetaine + 2 H+ + NADH  (cytosol)
   Genes: ALDH9A1

11. HMR_6982, EC 1.4.11.1
   AKG + gamma-butyrobetaine + O2 → CO2 + L-carnitine + succinate  (cytosol)
   Genes: BBOX1

12. HMR_6983, EC 1.14.11.4
   [protein]-L-lysine + AKG + O2 → CO2 + procollagen-5-hydroxy-L-lysine + succinate  (cytosol)
   Genes: PLOD1 or CERCAM or PLOD2 or PLOD3

13. HMR_6984, EC 2.4.1.50
   procollagen-5-hydroxy-L-lysine + UDP-galactose → 5-(D-galactosyloxy)-L-lysine-procollagen + H+ + UDP  (cytosol)
   Genes: NIBAN3 or PLOD3 or COLGALT2

14. HMR_6985, EC 2.4.1.66
   5-(D-galactosyloxy)-L-lysine-procollagen + UDP-glucose → 1,2-D-glucosyl-5-D-(galactosyloxy)-L-lysine-procollagen + H+ + UDP  (cytosol)
   Genes: PLOD3

15. HMR_4599, EC 1.2.4.2
   2-oxoadipate + H+ + lipoamide → CO2 + S-glutaryldihydrolipoamide  (mitochondria)
   Genes: OGDHL or OGDH or DHTKD1
   Evidence: PMID 10676873

16. HMR_6415, EC 2.3.1.61
   CoA + S-glutaryldihydrolipoamide → dihydrolipoamide + glutaryl-CoA  (mitochondria)
   Genes: DLST
   Evidence: PMID 9620315

17. HMR_4740, EC 1.14.17.1
   1-piperideine-6-carboxylate + H+ + H2O ⇌ 2-aminoadipate 6-semialdehyde  (cytosol)
   Evidence: PMID 3443096, 7759508, 9763470

18. HMR_4737, EC 1.2.1.31
   2-aminoadipate 6-semialdehyde + H2O + NAD+ → 2 H+ + L-2-aminoadipate + NADH  (cytosol)
   Genes: ALDH7A1
   Evidence: PMID 2160277

19. HMR_8017
   H2O + lysine + O2 → 6-amino-2-oxohexanoate + H+ + H2O2 + NH3  (peroxisome)

20. HMR_8018
   6-amino-2-oxohexanoate → delta1-piperideine-2-carboxylate + H2O  (peroxisome)

21. HMR_8019
   delta1-piperideine-2-carboxylate + H+ + NADH → L-pipecolate + NAD+  (peroxisome)

22. HMR_8021, EC 1.5.3.1, 1.5.3.7
   L-pipecolate + O2 → 1-piperideine-6-carboxylate + H+ + H2O2  (peroxisome)
   Genes: ENSSSCG00000017781

23. HMR_8025, EC 2.1.1.43
   [protein]-L-lysine + SAM → H+ + histone-N6-methyl-L-lysine + SAH  (nucleus)
   Genes: (KMT2B and KMT2C) or (KMT2C and ENSSSCG00000035856) or EHMT2 or ASH1L or SETDB1 or SETD1A or NSD2 or SETDB2 or KMT5A or SUV39H2 or SETD2 or DOT1L or NSD1 or NSD3 or EZH1 or KMT2A or EZH2 or KMT2E or SETD7 or KMT5B or SUV39H1 or KMT5C or EHMT1 or SETD1B

24. HMR_4241, EC 2.1.1.43
   H+ + histone-N6-methyl-L-lysine + SAH ⇌ histone-L-lysine + SAM  (nucleus)
   Genes: (KMT2B and KMT2C) or (KMT2C and ENSSSCG00000035856) or EHMT2 or ASH1L or SETDB1 or SETD1A or NSD2 or SETDB2 or KMT5A or SUV39H2 or SETD2 or DOT1L or NSD1 or NSD3 or EZH1 or SMYD3 or KMT2A or EZH2 or KMT2E or SETD7 or KMT5B or SUV39H1 or KMT5C or EHMT1 or SETD1B

25. HMR_8026, EC 2.1.1.43
   histone-N6-methyl-L-lysine + SAM → [protein]-N6,N6-dimethyl-L-lysine + H+ + SAH  (nucleus)
   Genes: (KMT2B and KMT2C) or (KMT2C and ENSSSCG00000035856) or EHMT2 or ASH1L or SETDB1 or SETD1A or NSD2 or SETDB2 or KMT5A or SUV39H2 or SETD2 or DOT1L or NSD1 or NSD3 or EZH1 or KMT2A or EZH2 or KMT2E or SETD7 or KMT5B or SUV39H1 or KMT5C or EHMT1 or SETD1B

26. HMR_8027, EC 2.1.1.43
   [protein]-N6,N6-dimethyl-L-lysine + SAM → [protein]-N6,N6,N6-trimethyl-L-lysine + H+ + SAH  (nucleus)
   Genes: (KMT2B and KMT2C) or (KMT2C and ENSSSCG00000035856) or EHMT2 or ASH1L or SETDB1 or SETD1A or NSD2 or SETDB2 or KMT5A or SUV39H2 or SETD2 or DOT1L or NSD1 or NSD3 or EZH1 or KMT2A or EZH2 or KMT2E or SETD7 or KMT5B or SUV39H1 or KMT5C or EHMT1 or SETD1B

27. HMR_8029, EC 3.4.21.89, 3.4.-.-
   [protein]-N6,N6,N6-trimethyl-L-lysine + H2O → H+ + N6,N6,N6-trimethyl-L-lysine + [protein]  (endoplasmic reticulum)
   Genes: SEC11C and SPCS1 and SPCS2 and SPCS3 and SEC11A

28. Glycine Hydroxymethyltransferase, Mitochondrial, EC 2.1.2.1
   H+ + 3-hydroxy-N6,N6,N6-trimethyl-L-lysine → glycine + 4-trimethylammoniobutanal  (mitochondria)
   Genes: SHMT2
   Evidence: PMID 627563

29. Hydroxylation of 2-Oxoadipate, EC 1.1.1.172
   2-oxoadipate + H+ + NADH ⇌ NAD+ + 2-Hydroxyadipic Acid  (cytosol)
   Evidence: PMID 21962087

30. Hydrolysis of Acetyl-Lysine, EC 3.5.1.17
   H2O + Acetyl-L-Lysine ⇌ acetate + lysine  (cytosol)
   Evidence: PMID 21962087

31. HMR_6974
   [protein] + lysine → [protein]-L-lysine + H2O  (cytosol)

32. HMR 6975, EC 2.1.1.43
   [protein]-L-lysine + SAM → [protein]-N6-methyl-L-lysine + H+ + SAH  (cytosol)
   Genes: (KMT2B and KMT2C) or (KMT2C and ENSSSCG00000035856) or EHMT2 or ASH1L or SETDB1 or SETD1A or NSD2 or SETDB2 or KMT5A or SUV39H2 or SETD2 or DOT1L or NSD1 or NSD3 or SMYD3 or KMT2A or KMT2E or SETD7 or KMT5B or SUV39H1 or KMT5C or EHMT1 or SETD1B

33. S-Adenosyl-L-Methionine:Cytochrome-C-L-Lysine N6-Methyltransferase, EC 2.1.1.43
   [protein]-N6-methyl-L-lysine + SAM → [protein]-N6,N6-dimethyl-L-lysine + H+ + SAH  (cytosol)
   Genes: (KMT2B and KMT2C) or (KMT2C and ENSSSCG00000035856) or EHMT2 or ASH1L or SETDB1 or SETD1A or NSD2 or SETDB2 or KMT5A or SUV39H2 or SETD2 or DOT1L or NSD1 or NSD3 or SMYD3 or KMT2A or KMT2E or SETD7 or KMT5B or SUV39H1 or KMT5C or EHMT1 or SETD1B

34. S-Adenosyl-L-Methionine:Cytochrome-C-L-Lysine N6-Methyltransferase, EC 2.1.1.43
   [protein]-N6,N6-dimethyl-L-lysine + SAM → [protein]-N6,N6,N6-trimethyl-L-lysine + H+ + SAH  (cytosol)
   Genes: (KMT2B and KMT2C) or (KMT2C and ENSSSCG00000035856) or EHMT2 or ASH1L or SETDB1 or SETD1A or NSD2 or SETDB2 or KMT5A or SUV39H2 or SETD2 or DOT1L or NSD1 or NSD3 or SMYD3 or KMT2A or KMT2E or SETD7 or KMT5B or SUV39H1 or KMT5C or EHMT1 or SETD1B

35. Signal Peptidase I, EC 3.4.21.89, 3.4.-.-
   [protein]-N6,N6,N6-trimethyl-L-lysine + H2O → [protein] + H+ + N6,N6,N6-trimethyl-L-lysine  (cytosol)
   Genes: SEC11C and SPCS1 and SPCS2 and SPCS3 and SEC11A

36. Formation of Homocitrulline, EC 2.1.3.8
   carbamoyl-phosphate + lysine ⇌ H+ + Pi + Homocitrulline  (cytosol)
   Evidence: PMID 21962087

37. Acetylation of Lysine
   acetyl-CoA + lysine → CoA + H+ + Acetyl-L-Lysine  (mitochondria)
   Evidence: PMID 21962087

38. HMR_4288, EC 1.5.1.8
   AKG + H+ + lysine + NADPH → H2O + NADP+ + saccharopine  (mitochondria)
   Genes: AASS

39. HMR_4667, EC 1.5.1.9
   H2O + NAD+ + saccharopine → 2-aminoadipate 6-semialdehyde + glutamate + H+ + NADH  (mitochondria)
   Genes: SCCPDH or AASS
   Evidence: PMID 235294, 4774398

40. HMR_4739, EC 1.2.1.31
   2-aminoadipate 6-semialdehyde + H2O + NAD+ → 2 H+ + L-2-aminoadipate + NADH  (mitochondria)
   Genes: ALDH7A1

41. HMR_4597, EC 2.6.1.39
   2-oxoadipate + glutamate ⇌ AKG + L-2-aminoadipate  (mitochondria)
   Genes: AADAT
   Evidence: PMID 8087205

42. HMR_4668, EC 1.5.1.10
   H2O + NADP+ + saccharopine → 2-aminoadipate 6-semialdehyde + glutamate + H+ + NADPH  (mitochondria)
   Genes: AASS
   Evidence: PMID 2117549

Genes: DLST, DLD, OGDH, KMT2B, KMT2C, ENSSSCG00000035856, EHMT2, ASH1L, SETDB1, SETD1A, NSD2, SETDB2, KMT5A, SUV39H2, SETD2, DOT1L, NSD1, NSD3, EZH1, SMYD3, KMT2A, EZH2, KMT2E, SETD7, KMT5B, SUV39H1, KMT5C, EHMT1, SETD1B, AASS, AADAT, OGDHL, DHTKD1, SCCPDH, ALDH7A1, SEC11C, SPCS1, SPCS2, SPCS3, SEC11A, TMLHE, SHMT2, ALDH9A1, BBOX1, PLOD1, CERCAM, PLOD2, PLOD3, NIBAN3, COLGALT2, ENSSSCG00000017781

Subsystem: Lysine metabolism